Target: Rasgrp2
Organism: Mus musculus (translated from human by orthology)
Identifier: Q9QUG9
Protein name: RAS guanyl-releasing protein 2

Regulation collected from pathway and interaction resources:
Mapk1 (Mitogen-activated protein kinase 1) inhibits Rasgrp2 [REACH, RLIMS-P, SIGNOR, Sparser, iPTMnet; PMID 27107697]
Myc (Myc proto-oncogene protein) inhibits Rasgrp2 [SPIKE; PMID 17093053]
Signalling regulators without a cited paper, each activates Rasgrp2: Gnb5 [KEGG]; Prkaca [KEGG, PhosphoSite, iPTMnet]
Foxp3 (Forkhead box protein P3) regulates transcription of Rasgrp2 [HTRIdb; PMID 20554955]
Phosphorylation at Ser116 by Prkaca [PhosphoSite]
Phosphorylation at Ser117 by Prkaca [PhosphoSite]
Phosphorylation at Ser394 by Mapk1 [REACH, RLIMS-P, SIGNOR, Sparser; PMID 27107697]
Phosphorylation at Ser554 by Prkaca [PhosphoSite]
Phosphorylation at Ser586 by Prkaca [PhosphoSite]
Binding partners, no direction known: Cacng3 [KEGG, Wang]; Disp3 [HPRD, SPIKE; PMID 16169070, 17145710]; Fam118b [HPRD, SPIKE; PMID 16169070, 17145710]